Urea cycle in Cutibacterium acnes PA 12 1 R1
Subsystem of AGORA2 Cutibacterium acnes PA 12 1 R1, a genome-scale metabolic model of Cutibacterium acnes PA 12 1 R1, version 2.01. It holds 6 reactions and 3 genes.

- Acetyl-CoA + L-glutamate => N-acetyl-L-glutamate(2-) + CoA + H+ in the cytosol. N-acetylglutamate synthase (EC 2.3.1.1), encoded by Cutibacterium_acnes_PA_12_1_R1__.RAST.CDS.1406. MetaNetX MNXR30582.
- 2-acetamido-5-oxopentanoate + NADP+ + phosphate <=> N-acetyl-L-gamma-glutamyl phosphate(3-) + H+ + NADPH in the cytosol. N-acetyl-g-glutamyl-phosphate reductase (EC 1.2.1.38), encoded by Cutibacterium_acnes_PA_12_1_R1__.RAST.CDS.1407. MetaNetX MNXR571.
- L-Glutamate 5-semialdehyde => 1-Pyrroline-5-carboxylate + H2O + H+ in the cytosol. L-Glutamate 5-Semialdehyde Dehydratase (Spontaneous), no gene assigned. Rhea 28237; KEGG R03314; MetaNetX MNXR99897.
- Carbamoyl phosphate + Ornithine <=> L-citrulline + H+ + phosphate in the cytosol. ornithine carbamoyltransferase (EC 2.1.3.3), encoded by Cutibacterium_acnes_PA_12_1_R1__.RAST.CDS.617. MetaNetX MNXR51003.
- H+ + Ornithine => CO2 + Putrescine in the cytosol. Ornithine Decarboxylase (EC 4.1.1.17), no gene assigned. Rhea 22967; KEGG R00670; MetaNetX MNXR102209.
- S-Adenosylmethioninamine + Putrescine => 5-Methylthioadenosine + H+ + Spermidine in the cytosol. Spermidine Synthase (EC 2.5.1.16), no gene assigned. KEGG R01920; MetaNetX MNXR95860.

Genes: Cutibacterium_acnes_PA_12_1_R1__.RAST.CDS.1406, Cutibacterium_acnes_PA_12_1_R1__.RAST.CDS.1407, Cutibacterium_acnes_PA_12_1_R1__.RAST.CDS.617